L-arginine biosynthesis in Ustilago trichophora

Class: Amino-acid biosynthesis. Proteins placed by automatic annotation (unreviewed entries).

Sub-pathway: N(2)-acetyl-L-ornithine from L-glutamate
Step 1 of 4: amino-acid N-acetyltransferase (EC 2.3.1.1). Genes: UTRI_05681 (A0A5C3EKF9), UTRI_05681_B (A0A5C3ETW4)
  L-glutamate + acetyl-CoA = N-acetyl-L-glutamate + CoA + H(+) [RHEA:24292]
Step 1 of 4: amino-acid N-acetyltransferase (EC 2.3.1.1); glutamate N-acetyltransferase (EC 2.3.1.35). Genes: UTRI_03168 (A0A5C3E501), UTRI_03168_B (A0A5C3E5N6)
  L-glutamate + acetyl-CoA = N-acetyl-L-glutamate + CoA + H(+) [RHEA:24292]
  N(2)-acetyl-L-ornithine + L-glutamate = N-acetyl-L-glutamate + L-ornithine [RHEA:15349]

Not placed at a step:
Other members. Genes: UTRI_01437 (A0A5C3E065), UTRI_01437_B (A0A5C3E337)
